Organism: Bartonella bovis 91-4. Proteins placed by automatic annotation (unreviewed entries).

Sub-pathway: heme A from heme O
Step 1 of 1: heme a synthase (EC 1.17.99.9). Genes: ctaA (BBbe_05840, N6VMJ5)
  Fe(II)-heme o + 2 A + H2O = Fe(II)-heme a + 2 AH2 [RHEA:63388]

Pathway: heme A biosynthesis (porphyrin-containing compound metabolism) in Bartonella bovis 91-4.
